5-methoxycarbonylmethyl-2-thiouridine-tRNA biosynthesis in Cathartes aura

Class: tRNA modification. Proteins placed by automatic annotation (unreviewed entries).

Other members. Genes: N323_06636 (A0A091L447), N323_07880 (A0A091LGS1)
